# Efferocytosis - Shewanella inventionis
KEGG pathway sinv04148
Organism: Shewanella inventionis (Prokaryotes > Bacteria > other Gammaproteobacteria > Shewanella)
Projected from a reference pathway through KEGG orthologs, so not all of it need apply to this organism.
Class: Cellular Processes > Transport and catabolism

Genes
- K8B83_05285: type III PLP-dependent enzyme [K01581; EC 4.1.1.17]
- petA (K8B83_05745): ubiquinol-cytochrome c reductase iron-sulfur subunit [K00411; EC 7.1.1.8]
